AGORA2 Klebsiella oxytoca CAV1099: Respiration
Organism: Klebsiella oxytoca CAV1099
24 reactions and 13 genes.
Reactions are grouped by the subsystem they have in other AGORA2 strains.

- ADP [cytoplasm] + 4 H+ [periplasm] + phosphate [cytoplasm] => ATP [cytoplasm] + H2O [cytoplasm] + 3 H+ [cytoplasm]. ATP synthase (four protons for one ATP), periplasmatic, no gene assigned.
- 2 H+ [cytoplasm] + 0.5 O2 [cytoplasm] + Ubiquinol-8 [cytoplasm] => H2O [cytoplasm] + 2 H+ [periplasm] + Ubiquinone-8 [cytoplasm]. cytochrome oxidase bd (ubiquinol-8: 2 protons), periplasmatic, no gene assigned.
- Formate [cytoplasm] + 3 H+ [cytoplasm] + Ubiquinone-8 [cytoplasm] => CO2 [cytoplasm] + 2 H+ [periplasm] + Ubiquinol-8 [cytoplasm]. formate dehydrogenase (quinone-8: 2 protons), periplasmatic, no gene assigned.
- Reduced FMN + Isethionic acid + O2 => FMN + glycolaldehyde + H2O + H+ + Sulfite in the cytoplasm. FMNH2-dependent monooxygenase (EC 1.14.14.5), encoded by Klebsiella_oxytoca_CAV1099__.RAST.CDS.4707 or Klebsiella_oxytoca_CAV1099__.RAST.CDS.95.
- Reduced FMN + methanesulfonate + O2 => formaldehyde + FMN + H2O + H+ + Sulfite in the cytoplasm. FMNH2-dependent monooxygenase (methanesulfonate) (EC 1.14.14.34, 1.14.14.5, 1.14.14.), encoded by Klebsiella_oxytoca_CAV1099__.RAST.CDS.4707 or Klebsiella_oxytoca_CAV1099__.RAST.CDS.95.
- ethanesulfonate + Reduced FMN + O2 => Acetaldehyde + FMN + H2O + H+ + Sulfite in the cytoplasm. FMNH2-dependent monooxygenase (ethanesulfonate), encoded by Klebsiella_oxytoca_CAV1099__.RAST.CDS.95 or Klebsiella_oxytoca_CAV1099__.RAST.CDS.4707.
- butanesulfonate + Reduced FMN + O2 => Butanal + FMN + H2O + H+ + Sulfite in the cytoplasm. FMNH2-dependent monooxygenase (butanesulfonate) (EC 1.14.14.5), encoded by Klebsiella_oxytoca_CAV1099__.RAST.CDS.4707 or Klebsiella_oxytoca_CAV1099__.RAST.CDS.95.
- Reduced FMN + hexanesulfonate + O2 => FMN + H2O + H+ + hexanal + Sulfite in the cytoplasm. FMN-dependent monooxygenase (hexanesulfonate), encoded by Klebsiella_oxytoca_CAV1099__.RAST.CDS.95 or Klebsiella_oxytoca_CAV1099__.RAST.CDS.4707.
- Reduced FMN + O2 + sulfoacetate => FMN + glyoxylate + H2O + H+ + Sulfite in the cytoplasm. FMNH2-dependent monooxygenase (sulfoacetate), encoded by Klebsiella_oxytoca_CAV1099__.RAST.CDS.4707 or Klebsiella_oxytoca_CAV1099__.RAST.CDS.95.
- Reduced ferredoxin + NADP+ => Oxidized ferredoxin + H+ + NADPH in the cytoplasm. frdo (EC 1.18.1.2), encoded by Klebsiella_oxytoca_CAV1099__.RAST.CDS.3653.
- Hydrogen [cytoplasm] + 2 H+ [cytoplasm] + Ubiquinone-8 [cytoplasm] => 2 H+ [periplasm] + Ubiquinol-8 [cytoplasm]. hydrogenase (ubiquinone-8: 2 protons), periplasmatic, no gene assigned.
- H+ + NADH + Ubiquinone-8 => NAD+ + Ubiquinol-8 in the cytoplasm. NADH dehydrogenase (ubiquinone-8 ) (EC 1.6.5.3), encoded by Klebsiella_oxytoca_CAV1099__.RAST.CDS.1220.
- 4.5 H+ [cytoplasm] + NADH [cytoplasm] + Ubiquinone-8 [cytoplasm] => 3.5 H+ [periplasm] + NAD+ [cytoplasm] + Ubiquinol-8 [cytoplasm]. NADH dehydrogenase (ubiquinone-8 & 3.5 protons), periplasmatic, no gene assigned.
- 2 H+ [cytoplasm] + Nitrate [cytoplasm] + Ubiquinol-8 [cytoplasm] => H2O [cytoplasm] + 2 H+ [periplasm] + Nitrite [cytoplasm] + Ubiquinone-8 [cytoplasm]. Nitrate reductase (Ubiquinol-8), periplasmatic, no gene assigned.
- 5 H+ + 3 NADH + Nitrite => 2 H2O + 3 NAD+ + Ammonium in the cytoplasm. nitrite Reductase (NADH) (EC 1.7.1.15), encoded by (Klebsiella_oxytoca_CAV1099__.RAST.CDS.3931 or Klebsiella_oxytoca_CAV1099__.RAST.CDS.6104) and Klebsiella_oxytoca_CAV1099__.RAST.CDS.6105 and Klebsiella_oxytoca_CAV1099__.RAST.CDS.3930.
- 5 H+ + 3 NADPH + Nitrite => 2 H2O + 3 NADP+ + Ammonium in the cytoplasm. Nitrite reductase (NADP) (EC 1.7.1.4), encoded by Klebsiella_oxytoca_CAV1099__.RAST.CDS.3931 or Klebsiella_oxytoca_CAV1099__.RAST.CDS.6104 or Klebsiella_oxytoca_CAV1099__.RAST.CDS.3930.
- 2 H+ [cytoplasm] + Menaquinol 8 [cytoplasm] + 0.5 O2 [cytoplasm] => H2O [cytoplasm] + 2 H+ [periplasm] + Menaquinone 8 [cytoplasm]. cytochrome oxidase bd (menaquinol-8: 2 protons), periplasmatic, no gene assigned.
- H+ + Menaquinone 8 + NADH => Menaquinol 8 + NAD+ in the cytoplasm. NADH dehydrogenase (menaquinone-8 & 0 protons) (EC 1.6.5.3), encoded by Klebsiella_oxytoca_CAV1099__.RAST.CDS.1220.
- Dimethyl sulfoxide + Menaquinol 8 => Dimethyl sulfide + H2O + Menaquinone 8 in the cytoplasm. Dimethyl sulfoxide reductase (Menaquinol 8) (EC 1.8.5.3), encoded by (Klebsiella_oxytoca_CAV1099__.RAST.CDS.311 or Klebsiella_oxytoca_CAV1099__.RAST.CDS.1499) and Klebsiella_oxytoca_CAV1099__.RAST.CDS.1500 and (Klebsiella_oxytoca_CAV1099__.RAST.CDS.1498 or Klebsiella_oxytoca_CAV1099__.RAST.CDS.310).
- 2 H+ [cytoplasm] + Menaquinol 8 [cytoplasm] + Nitrate [cytoplasm] => H2O [cytoplasm] + 2 H+ [periplasm] + Menaquinone 8 [cytoplasm] + Nitrite [cytoplasm]. Nitrate reductase (Menaquinol-8), periplasmatic, no gene assigned.
- H+ + Menaquinol 8 + Trimethylamine N-oxide => H2O + Menaquinone 8 + trimethylamine in the cytoplasm. Trimethylamine N-oxide reductase (menaquinol 8) (EC 1.6.6.9), encoded by (Klebsiella_oxytoca_CAV1099__.RAST.CDS.1499 or Klebsiella_oxytoca_CAV1099__.RAST.CDS.311) and Klebsiella_oxytoca_CAV1099__.RAST.CDS.1500 and (Klebsiella_oxytoca_CAV1099__.RAST.CDS.1498 or Klebsiella_oxytoca_CAV1099__.RAST.CDS.310).
- 2-Demethylmenaquinol 8 + Dimethyl sulfoxide => 2-Demethylmenaquinone 8 + Dimethyl sulfide + H2O in the cytoplasm. Dimethyl sulfoxide reductase (Demethylmenaquinol 8) (EC 1.8.5.3), encoded by Klebsiella_oxytoca_CAV1099__.RAST.CDS.1500 and (Klebsiella_oxytoca_CAV1099__.RAST.CDS.310 or Klebsiella_oxytoca_CAV1099__.RAST.CDS.1498) and (Klebsiella_oxytoca_CAV1099__.RAST.CDS.311 or Klebsiella_oxytoca_CAV1099__.RAST.CDS.1499).
- 2-Demethylmenaquinone 8 + H+ + NADH => 2-Demethylmenaquinol 8 + NAD+ in the cytoplasm. NADH dehydrogenase (demethylmenaquinone-8 & 0 protons) (EC 1.6.5.3), encoded by Klebsiella_oxytoca_CAV1099__.RAST.CDS.1220.
- 2-Demethylmenaquinol 8 + H+ + Trimethylamine N-oxide => 2-Demethylmenaquinone 8 + H2O + trimethylamine in the cytoplasm. Trimethylamine N-oxide reductase (demethylmenaquinol 8) (EC 1.6.6.9), encoded by (Klebsiella_oxytoca_CAV1099__.RAST.CDS.310 or Klebsiella_oxytoca_CAV1099__.RAST.CDS.1498) and Klebsiella_oxytoca_CAV1099__.RAST.CDS.1500 and (Klebsiella_oxytoca_CAV1099__.RAST.CDS.1499 or Klebsiella_oxytoca_CAV1099__.RAST.CDS.311).

Genes: Klebsiella_oxytoca_CAV1099__.RAST.CDS.311, Klebsiella_oxytoca_CAV1099__.RAST.CDS.1499, Klebsiella_oxytoca_CAV1099__.RAST.CDS.1500, Klebsiella_oxytoca_CAV1099__.RAST.CDS.1498, Klebsiella_oxytoca_CAV1099__.RAST.CDS.310, Klebsiella_oxytoca_CAV1099__.RAST.CDS.4707, Klebsiella_oxytoca_CAV1099__.RAST.CDS.95, Klebsiella_oxytoca_CAV1099__.RAST.CDS.3653, Klebsiella_oxytoca_CAV1099__.RAST.CDS.1220, Klebsiella_oxytoca_CAV1099__.RAST.CDS.3931, Klebsiella_oxytoca_CAV1099__.RAST.CDS.6104, Klebsiella_oxytoca_CAV1099__.RAST.CDS.6105, Klebsiella_oxytoca_CAV1099__.RAST.CDS.3930